Protein modification > phosphorylation > TKL protein kinase superfamily > LRR-X protein kinase families > protein kinase (LRR-Xb)
Hordeum vulgare, MapMan bin assignment (PLAZA 5.0)

Identifier: 18.4.1.10.2
Parent bin: Protein modification > phosphorylation > TKL protein kinase superfamily > LRR-X protein kinase families

Genes assigned to this bin (21):
Horvu_MOREX_2H01G383900, Horvu_MOREX_2H01G230400, Horvu_MOREX_6H01G159200, Horvu_MOREX_7H01G598300, Horvu_MOREX_2H01G754100, Horvu_MOREX_7H01G598600, Horvu_MOREX_6H01G156300, Horvu_MOREX_6H01G154600, Horvu_MOREX_3H01G582200, Horvu_MOREX_6H01G156800, Horvu_MOREX_6H01G154700, Horvu_MOREX_5H01G299300, Horvu_MOREX_6H01G349000, Horvu_MOREX_3H01G110800, Horvu_MOREX_6H01G053100, Horvu_MOREX_6H01G159100, Horvu_MOREX_6H01G156400, Horvu_MOREX_4H01G133500, Horvu_MOREX_6H01G158900, Horvu_MOREX_3H01G404600, Horvu_MOREX_6H01G223600
